Oxidative Phosphorylation in Oceanobacillus senegalensis Marseille P3587
Subsystem of EMBL GEMs Oceanobacillus senegalensis Marseille P3587, a genome-scale metabolic model of Oceanobacillus senegalensis Marseille P3587. It holds 9 reactions and 13 genes.
The model file names no subsystems; reactions are grouped by the subsystem or pathway that their identifiers have in BiGG, VMH, KEGG or MetaCyc, so a group may be only a fragment of its pathway.

reaction | equation | compartment | EC | gene rule | PMID
NADH dehydrogenase (demethylmenaquinone-8 & 3 protons) (periplasm) | 2-Demethylmenaquinone 8 [cytosol] + 4 H+ [cytosol] + NADH [cytosol] => 2-Demethylmenaquinol 8 [cytosol] + NAD+ [cytosol] + 3 H+ [periplasm] | several | 1.6.5.3 | - | -
NADPH Quinone Reductase (Ubiquinone-8) | H+ + NADPH + Ubiquinone-8 => NADP+ + Ubiquinol-8 | cytosol | - | WP_085992180.1 | -
NAD transhydrogenase | NAD+ + NADPH => NADH + NADP+ | cytosol | 1.6.1.3 | WP_085991516.1 | -
Nitrate reductase (Ubiquinol-8) | 2 H+ [cytosol] + Nitrate [cytosol] + Ubiquinol-8 [cytosol] => H2O [cytosol] + Nitrite [cytosol] + Ubiquinone-8 [cytosol] + 2 H+ [extracellular space] | several | - | WP_085992605.1 and WP_085992611.1 and WP_085992612.1 and WP_085992613.1 | -
QRr | H+ + NADPH + Ubiquinone => NADP+ + Ubiquinol | cytosol | - | WP_085992284.1 | -
Thioredoxin reductase (NADPH) | H+ + NADPH + Oxidized thioredoxin => NADP+ + Reduced thioredoxin | cytosol | 1.8.1.9 | WP_085991063.1 or WP_085991374.1 or WP_085991480.1 or WP_085992679.1 or WP_085993439.1 | -
NADH dehydrogenase (menaquinone-8 & 0 protons) | H+ + Menaquinone 8 + NADH => Menaquinol 8 + NAD+ | cytosol | - | WP_085993282.1 | -
Nitrate reductase (Menaquinol-8) | 2 H+ [cytosol] + Menaquinol 8 [cytosol] + Nitrate [cytosol] => H2O [cytosol] + Menaquinone 8 [cytosol] + Nitrite [cytosol] + 2 H+ [extracellular space] | several | - | WP_085992605.1 and WP_085992611.1 and WP_085992612.1 and WP_085992613.1 | -
NADPH Quinone Reductase (Menaquinone-8) | H+ + Menaquinone 8 + NADPH => Menaquinol 8 + NADP+ | cytosol | - | WP_085993282.1 | -

Genes: WP_085993282.1, WP_085992180.1, WP_085991516.1, WP_085992605.1, WP_085992611.1, WP_085992612.1, WP_085992613.1, WP_085992284.1, WP_085991063.1, WP_085991374.1, WP_085991480.1, WP_085992679.1, WP_085993439.1